L-asparagine biosynthesis in Tepidimicrobium xylanilyticum

Class: Amino-acid biosynthesis. Proteins placed by automatic annotation (unreviewed entries).

Sub-pathway: L-asparagine from L-aspartate (ammonia route)
Step 1 of 1: aspartate--ammonia ligase (EC 6.3.1.1). Genes: asnA (SAMN05660923_02754, A0A1H3DS46)
  L-aspartate + NH4(+) + ATP = L-asparagine + AMP + diphosphate + H(+) [RHEA:11372]
